A KEGG organism pathway
Organism: Allobosea sp. Tri-49 (Prokaryotes > Bacteria > Alphaproteobacteria > Allobosea)
The steps and any description are KEGG's general ones. This genome's genes are matched to them by orthology.

Reactions
- 1D-myo-Inositol 3-phosphate => myo-Inositol. 1D-myo-Inositol 3-phosphate + H2O <=> myo-Inositol + Orthophosphate (R01187, EC 3.1.3.25). Catalysed by myo-inositol-1(or 4)-monophosphatase: BLM15_14965, BLM15_26545, BLM15_28555.
- Inositol 1-phosphate => myo-Inositol. Inositol 1-phosphate + H2O <=> myo-Inositol + Orthophosphate (R01185, EC 3.1.3.25). Catalysed by myo-inositol-1(or 4)-monophosphatase: BLM15_14965, BLM15_26545, BLM15_28555.
- myo-Inositol <=> 2,4,6/3,5-Pentahydroxycyclohexanone. myo-Inositol + NAD+ <=> 2,4,6/3,5-Pentahydroxycyclohexanone + NADH + H+ (R01183, EC 1.1.1.18). Catalysed by myo-inositol 2-dehydrogenase / D-chiro-inositol 1-dehydrogenase: BLM15_26550.
- 2,4,6/3,5-Pentahydroxycyclohexanone <=> 3D-3,5/4-Trihydroxycyclohexane-1,2-dione. 2,4,6/3,5-Pentahydroxycyclohexanone <=> 3D-3,5/4-Trihydroxycyclohexane-1,2-dione + H2O (R02782, EC 4.2.1.44). Catalysed by inosose dehydratase: BLM15_26575.
- 3D-3,5/4-Trihydroxycyclohexane-1,2-dione => 5-Deoxy-D-glucuronate. 3D-3,5/4-Trihydroxycyclohexane-1,2-dione + H2O <=> 5-Deoxy-D-glucuronate (R08603, EC 3.7.1.22). Catalysed by 3D-(3,5/4)-trihydroxycyclohexane-1,2-dione acylhydrolase (decyclizing): BLM15_26570.
- 5-Deoxy-D-glucuronate <=> 2-Deoxy-5-keto-D-gluconic acid (R08503, EC 5.3.1.30). Catalysed by 5-deoxy-glucuronate isomerase: BLM15_26580.
- 2-Deoxy-5-keto-D-gluconic acid => 2-Deoxy-5-keto-D-gluconic acid 6-phosphate. 2-Deoxy-5-keto-D-gluconic acid + ATP <=> 2-Deoxy-5-keto-D-gluconic acid 6-phosphate + ADP (R05661, EC 2.7.1.92). Catalysed by 5-dehydro-2-deoxygluconokinase: BLM15_26565.
- 3-Oxopropanoate => Acetyl-CoA. 3-Oxopropanoate + CoA + NAD+ <=> Acetyl-CoA + CO2 + NADH + H+ (R00705, EC 1.2.1.18, 1.2.1.27). Catalysed by malonate-semialdehyde dehydrogenase (acetylating) / methylmalonate-semialdehyde dehydrogenase: BLM15_15940.
- 3-Oxopropanoate => Acetyl-CoA. 3-Oxopropanoate + CoA + NADP+ <=> Acetyl-CoA + CO2 + NADPH + H+ (R00706, EC 1.2.1.18). Catalysed by malonate-semialdehyde dehydrogenase (acetylating) / methylmalonate-semialdehyde dehydrogenase: BLM15_15940.
- Glycerone phosphate => D-Glyceraldehyde 3-phosphate. D-Glyceraldehyde 3-phosphate <=> Glycerone phosphate (R01015, EC 5.3.1.1). Catalysed by triosephosphate isomerase (TIM): BLM15_05845.
- myo-Inositol 4-phosphate => myo-Inositol. myo-Inositol 4-phosphate + H2O <=> myo-Inositol + Orthophosphate (R01186, EC 3.1.3.25). Catalysed by myo-inositol-1(or 4)-monophosphatase: BLM15_14965, BLM15_26545, BLM15_28555.
- 1D-chiro-Inositol <=> 1-Keto-D-chiro-inositol. 1D-chiro-Inositol + NAD+ <=> 1-Keto-D-chiro-inositol + NADH + H+ (R09951, EC 1.1.1.369). Catalysed by myo-inositol 2-dehydrogenase / D-chiro-inositol 1-dehydrogenase: BLM15_26550.

Name of this pathway: Inositol phosphate metabolism - Allobosea sp. Tri-49
KEGG pathway boi00562
Class: Metabolism > Carbohydrate metabolism
